# Base excision repair - Sulfurimonas aquatica
KEGG pathway saqt03410
Organism: Sulfurimonas aquatica (Prokaryotes > Bacteria > Campylobacterota > Sulfurimonas)
Projected from a reference pathway through KEGG orthologs, so not all of it need apply to this organism.
Only part of this genome's gene assignments is listed here.
Class: Genetic Information Processing > Replication and repair

Base excision repair (BER) is the predominant DNA damage repair pathway for the processing of small base lesions, derived from oxidation and alkylation damages. BER is normally defined as DNA repair initiated by lesion-specific DNA glycosylases and completed by either of the two sub-pathways: short-patch BER where only one nucleotide is replaced and long-patch BER where 2-13 nucleotides are replaced. Each sub-pathway of BER relies on the formation of protein complexes that assemble at the site of the DNA lesion and facilitate repair in a coordinated fashion. This process of complex formation appears to provide an increase in specificity and efficiency to the BER pathway, thereby facilitating the maintenance of genome integrity by preventing the accumulation of highly toxic repair intermediates.

Genes
  xth (GJV85_06125): exodeoxyribonuclease III [K01142; EC 3.1.11.2]
  GJV85_02005: deoxyribonuclease IV [K01151; EC 3.1.21.2]
  ligA (GJV85_05165): NAD-dependent DNA ligase LigA [K01972; EC 6.5.1.2]
  GJV85_03335: A/G-specific adenine glycosylase [K03575; EC 3.2.2.31]
  GJV85_09520: uracil-DNA glycosylase [K03648; EC 3.2.2.27]
  recJ (GJV85_13105): single-stranded-DNA-specific exonuclease [K07462; EC 3.1.-.-]
  nth (GJV85_10285): endonuclease III [K10773; EC 3.2.2.-, 4.2.99.18]
  GJV85_07180: uracil-DNA glycosylase [K21929; EC 3.2.2.27]
